Other types of O-glycan biosynthesis - Cryptomeria japonica (Japanese cedar)
KEGG pathway cjf00514
Organism: Cryptomeria japonica (Japanese cedar) (Eukaryotes > Plants > other Seed plants > Cypress family)
Genes are placed on KEGG's reference pathway by orthology. The organism may not use every step.
Class: Metabolism > Glycan biosynthesis and metabolism

Reactions
GDP-L-fucose + [Protein]-L-serine <=> GDP + G13052 (R09295, EC 2.4.1.221). Catalysed by peptide-O-fucosyltransferase: 131032574.
UDP-N-acetyl-D-glucosamine + [Protein]-L-serine <=> UDP + G12573 (R09304, EC 2.4.1.255). Catalysed by protein O-GlcNAc transferase: 131070933.

Other genes on the map
131040492: peptidyl serine alpha-galactosyltransferase [K20781; EC 2.4.1.-]
131051031: arabinosyltransferase [K20784; EC 2.4.2.-]
